Secondary metabolism > phenolics > flavonoid biosynthesis > flavones > type-II flavone synthase
Coffea canephora, MapMan bin assignment (PLAZA 5.0)

Identifier: 9.2.2.4.2
Parent bin: Secondary metabolism > phenolics > flavonoid biosynthesis > flavones

Genes assigned to this bin (1):
- Cc01_g12200
